Organism: Chlamydomonas reinhardtii
Source: MapMan bin assignment (PLAZA 5.0)

Genes assigned to this bin (1):
- CHLRE_06g283050v5 (uncharacterized protein)

MapMan bin: Photosynthesis > photophosphorylation > photosystem I > LHC-I complex > component LHCa1
Identifier: 1.1.4.1.1
Parent bin: Photosynthesis > photophosphorylation > photosystem I > LHC-I complex
